A KEGG organism pathway
Organism: Desulfofustis limnaeus (Prokaryotes > Bacteria > Thermodesulfobacteriota > Desulfofustis)
The steps and any description are KEGG's general ones. This genome's genes are matched to them by orthology.

Reaction sequence 1 (genes listed for only part of it)
1) L-Histidine => Urocanate. L-Histidine <=> Urocanate + Ammonia (R01168, EC 4.3.1.3). Catalysed by histidine ammonia-lyase: hutH (DPPLL_09250).
2) Urocanate => 4-Imidazolone-5-propanoate. 4-Imidazolone-5-propanoate <=> Urocanate + H2O (R02914, EC 4.2.1.49). Catalysed by urocanate hydratase: hutU (DPPLL_09230).
3) 4-Imidazolone-5-propanoate => N-Formimino-L-glutamate. 4-Imidazolone-5-propanoate + H2O <=> N-Formimino-L-glutamate (R02288, EC 3.5.2.7). Catalysed by imidazolonepropionase: hutI (DPPLL_09220).
4) N-Formimino-L-glutamate => N-Formyl-L-glutamate. Reaction R02286. No gene is listed for this step.
5) N-Formyl-L-glutamate => L-Glutamate. Reaction R00525. No gene is listed for this step.
Alternative to steps 4-5: N-Formimino-L-glutamate <=> L-Glutamate. 5-Formiminotetrahydrofolate + L-Glutamate <=> Tetrahydrofolate + N-Formimino-L-glutamate (R02287, EC 2.1.2.5). Catalysed by glutamate formiminotransferase / 5-formyltetrahydrofolate cyclo-ligase: DPPLL_09310.

Reaction sequence 2 (genes listed for only part of it)
1) 5-Phospho-alpha-D-ribose 1-diphosphate <=> 1-(5-Phospho-D-ribosyl)-ATP. 1-(5-Phospho-D-ribosyl)-ATP + Diphosphate <=> ATP + 5-Phospho-alpha-D-ribose 1-diphosphate (R01071, EC 2.4.2.17). Catalysed by ATP phosphoribosyltransferase: hisG (DPPLL_16710).
2) 1-(5-Phospho-D-ribosyl)-ATP => Phosphoribosyl-AMP. Reaction R04035. No gene is listed for this step.
3) Phosphoribosyl-AMP => 5-(5-Phospho-D-ribosylaminoformimino)-1-(5-phosphoribosyl)-imidazole-4-carboxamide. Phosphoribosyl-AMP + H2O <=> 5-(5-Phospho-D-ribosylaminoformimino)-1-(5-phosphoribosyl)-imidazole-4-carboxamide (R04037, EC 3.5.4.19). Catalysed by phosphoribosyl-AMP cyclohydrolase: DPPLL_16720.
4) 5-(5-Phospho-D-ribosylaminoformimino)-1-(5-phosphoribosyl)-imidazole-4-carboxamide <=> N-(5'-Phospho-D-1'-ribulosylformimino)-5-amino-1-(5''-phospho-D-ribosyl)-4-imidazolecarboxamide (R04640, EC 5.3.1.16). Catalysed by phosphoribosylformimino-5-aminoimidazole carboxamide ribotide isomerase: DPPLL_25220.
5) N-(5'-Phospho-D-1'-ribulosylformimino)-5-amino-1-(5''-phospho-D-ribosyl)-4-imidazolecarboxamide => D-erythro-1-(Imidazol-4-yl)glycerol 3-phosphate. N-(5'-Phospho-D-1'-ribulosylformimino)-5-amino-1-(5''-phospho-D-ribosyl)-4-imidazolecarboxamide + L-Glutamine <=> D-erythro-1-(Imidazol-4-yl)glycerol 3-phosphate + 1-(5'-Phosphoribosyl)-5-amino-4-imidazolecarboxamide + L-Glutamate (R04558, EC 4.3.2.10). Catalysed by imidazole glycerol-phosphate synthase subunit HisF: DPPLL_15510.
6) D-erythro-1-(Imidazol-4-yl)glycerol 3-phosphate => 3-(Imidazol-4-yl)-2-oxopropyl phosphate. D-erythro-1-(Imidazol-4-yl)glycerol 3-phosphate <=> 3-(Imidazol-4-yl)-2-oxopropyl phosphate + H2O (R03457, EC 4.2.1.19). Catalysed by imidazoleglycerol-phosphate dehydratase: hisB (DPPLL_11370).
7) 3-(Imidazol-4-yl)-2-oxopropyl phosphate <=> L-Histidinol phosphate. L-Histidinol phosphate + 2-Oxoglutarate <=> 3-(Imidazol-4-yl)-2-oxopropyl phosphate + L-Glutamate (R03243, EC 2.6.1.9). Catalysed by histidinol-phosphate aminotransferase: hisC_1 (DPPLL_09270), hisC2 (DPPLL_25720), hisC_2 (DPPLL_34420).
8) L-Histidinol phosphate => L-Histidinol. L-Histidinol phosphate + H2O <=> L-Histidinol + Orthophosphate (R03013, EC 3.1.3.15). Catalysed by histidinol-phosphatase (PHP family): hisK_1 (DPPLL_07380), hisK_2 (DPPLL_09760).
9) L-Histidinol => L-Histidinal. L-Histidinol + NAD+ <=> L-Histidinal + NADH + H+ (R03012, EC 1.1.1.23). Catalysed by histidinol dehydrogenase: hisD (DPPLL_09920).
10) L-Histidinal => L-Histidine. L-Histidinal + H2O + NAD+ <=> L-Histidine + NADH + H+ (R01163, EC 1.1.1.23). Catalysed by histidinol dehydrogenase: hisD.

Further reactions
L-Glutamate + L-Cysteine => gamma-L-Glutamyl-L-cysteine. ATP + L-Glutamate + L-Cysteine <=> ADP + Orthophosphate + gamma-L-Glutamyl-L-cysteine (R00894, EC 6.3.2.2). Catalysed by glutamate---cysteine ligase: gshA (DPPLL_00560).

This pathway is Histidine metabolism - Desulfofustis limnaeus.
KEGG pathway dlm00340
Class: Metabolism > Amino acid metabolism

Modules complete in this genome
Histidine degradation, histidine => N-formiminoglutamate => glutamate (M00045)
